A KEGG organism pathway
Organism: Olivibacter sp. LS-1 (Prokaryotes > Bacteria > Bacteroidota > Olivibacter)
Projected from a reference pathway through KEGG orthologs, so not all of it need apply to this organism.

[Reactions]
- L-Aspartate => 4-Phospho-L-aspartate. ATP + L-Aspartate <=> ADP + 4-Phospho-L-aspartate (R00480, EC 2.7.2.4). Catalysed by aspartate kinase: FKG96_13665, FKG96_21135; bifunctional aspartokinase / homoserine dehydrogenase 1: thrA (FKG96_04085).
- Sulfate => Adenylyl sulfate. ATP + Sulfate <=> Diphosphate + Adenylyl sulfate (R00529, EC 2.7.7.4). Catalysed by sulfate adenylyltransferase subunit 1: FKG96_13795; sulfate adenylyltransferase subunit 2: cysD (FKG96_13790).
- Pyruvate + L-Aspartate 4-semialdehyde => (2S,4S)-4-Hydroxy-2,3,4,5-tetrahydrodipicolinate. L-Aspartate 4-semialdehyde + Pyruvate <=> (2S,4S)-4-Hydroxy-2,3,4,5-tetrahydrodipicolinate + H2O (R10147, EC 4.3.3.7). Catalysed by 4-hydroxy-tetrahydrodipicolinate synthase: FKG96_08515, FKG96_20875, FKG96_24190.
- (2S,4S)-4-Hydroxy-2,3,4,5-tetrahydrodipicolinate => 2,3,4,5-Tetrahydrodipicolinate. 2,3,4,5-Tetrahydrodipicolinate + NAD+ + H2O <=> (2S,4S)-4-Hydroxy-2,3,4,5-tetrahydrodipicolinate + NADH + H+ (R04198, EC 1.17.1.8). Catalysed by 4-hydroxy-tetrahydrodipicolinate reductase: dapB (FKG96_25660).
- (2S,4S)-4-Hydroxy-2,3,4,5-tetrahydrodipicolinate => 2,3,4,5-Tetrahydrodipicolinate. 2,3,4,5-Tetrahydrodipicolinate + NADP+ + H2O <=> (2S,4S)-4-Hydroxy-2,3,4,5-tetrahydrodipicolinate + NADPH + H+ (R04199, EC 1.17.1.8). Catalysed by 4-hydroxy-tetrahydrodipicolinate reductase: dapB.

[Other genes on the map]
- FKG96_02325: aspartate-semialdehyde dehydrogenase [K00133; EC 1.2.1.11]

Name of this pathway: Monobactam biosynthesis - Olivibacter sp. LS-1
KEGG pathway oli00261
Class: Metabolism > Biosynthesis of other secondary metabolites
